Mannose type O-glycan biosynthesis - Pyrenophora teres
KEGG pathway pte00515
Organism: Pyrenophora teres (Eukaryotes > Fungi > Ascomycetes > Dothideomycetes)
Derived from the reference map by orthology, which does not show that the pathway is active here.
Class: Metabolism > Glycan biosynthesis and metabolism

Reactions:
- Dolichyl phosphate D-mannose + [Protein]-L-serine => (Man)1 (Ser/Thr)1. Dolichyl phosphate D-mannose + [Protein]-L-serine <=> Dolichyl phosphate + G13027 (R07620, EC 2.4.1.109). Catalysed by dolichyl-phosphate-mannose-protein mannosyltransferase: PTT_06995, PTT_10620, PTT_12634.
